Tetrahydrofolate interconversion in Parasporobacterium paucivorans DSM 15970

Class: One-carbon metabolism. Proteins placed by automatic annotation (unreviewed entries).

Member: glycine hydroxymethyltransferase (EC 2.1.2.1). Genes: glyA (SAMN02745691_00470, A0A1M6C4E3)
  (6R)-5,10-methylene-5,6,7,8-tetrahydrofolate + glycine + H2O = (6S)-5,6,7,8-tetrahydrofolate + L-serine [RHEA:15481]
Member: methylenetetrahydrofolate reductase (NADH) (EC 1.5.1.54); methylenetetrahydrofolate reductase [NAD(P)H] (EC 1.5.1.20). Genes: SAMN02745691_00630 (A0A1M6CZS2), SAMN02745691_01297 (A0A1M6G9Z9)
  (6S)-5-methyl-5,6,7,8-tetrahydrofolate + NAD(+) = (6R)-5,10-methylene-5,6,7,8-tetrahydrofolate + NADH + H(+) [RHEA:19821]
Member: formate--tetrahydrofolate ligase (EC 6.3.4.3). Genes: fhs (SAMN02745691_01295, A0A1M6G9Z6)
  (6S)-5,6,7,8-tetrahydrofolate + formate + ATP = (6R)-10-formyltetrahydrofolate + ADP + phosphate [RHEA:20221]
Member: methenyltetrahydrofolate cyclohydrolase (EC 3.5.4.9); methylenetetrahydrofolate dehydrogenase (NADP(+)) (EC 1.5.1.5). Genes: folD (SAMN02745691_01293, A0A1M6G9J3)
  (6R)-5,10-methenyltetrahydrofolate + H2O = (6R)-10-formyltetrahydrofolate + H(+) [RHEA:23700]
  (6R)-5,10-methylene-5,6,7,8-tetrahydrofolate + NADP(+) = (6R)-5,10-methenyltetrahydrofolate + NADPH [RHEA:22812]
